Penicillin and cephalosporin biosynthesis in Corynebacterium neomassiliense
Subsystem of 2079482.3 (emmamglass/ProbioticsAndWomensHealth), a genome-scale metabolic model of Corynebacterium neomassiliense. It holds 5 reactions and 5 genes.
The model file names no subsystems; reactions are grouped by the subsystem or pathway that their identifiers have in BiGG, VMH, KEGG or MetaCyc, so a group may be only a fragment of its pathway.
The model names genes by KEGG entries, such as psuu:Psuf_059700. These are probably homologs, not this organism's own genes.

reaction | equation | compartment | EC | gene rule | PMID
N-(5-Amino-5-Carboxypentanoyl)-L-Cysteinyl-D-Valine Synthase | L-2-Aminoadipate + H2O + 3 ATP + L-Cysteine + L-Valine => ACV + 3 PPi + 3 AMP + 6 H+ | cytosol | 6.3.2.26 | psuu:Psuf_059700 | -
rxn03327 | O2 + ACV => Isopenicillin N + 2 H2O | cytosol | 1.21.3.1 | sclf:BB341_07795 | -
rxn03544 | DAOC + O2 + 2-Oxoglutarate => Deacetylcephalosporin C + CO2 + Succinate | cytosol | 1.14.11.26 | psuu:Psuf_059670 | -
Cephalosporin-C acetylhdrolase | Cephalosporin C + H2O <=> Deacetylcephalosporin C + Acetate + H+ | cytosol | 3.1.1.41 | sro:Sros_2720 | -
cephalosporin C:oxygen oxidoreductase (deaminating) | H2O + O2 + Cephalosporin C => 7-(5-Carboxyl-5-oxopentanyl)aminocephalosporinate + NH3 + H2O2 | cytosol | 1.4.3.3 | cter:A606_11110 | -